# Protein export - Vibrio anguillarum NB10
KEGG pathway vau03060
Organism: Vibrio anguillarum NB10 (Prokaryotes > Bacteria > other Gammaproteobacteria > Vibrio)
Derived from the reference map by orthology, which does not show that the pathway is active here.
Class: Genetic Information Processing > Folding, sorting and degradation

The protein export is the active transport of proteins from the cytoplasm to the exterior of the cell, or to the periplasmic compartment in Gram-negative bacteria. The sec dependent pathway is the general protein export system that transports newly synthesized proteins into or across the cell membrane. The translocation channel is formed from a conserved trimeric membrane protein complex, called the Sec61/SecY complex. The twin-arginine translocation (Tat) pathway is another protein transport system that transports folded proteins in bacteria, archaea, and chloroplasts. Many Tat systems comprise three functionally different membrane proteins, TatA, TatB, and TatC, but TatA and TatE seem to have overlapping functions, with TatA having by far the more important role.

## Genes
  secY (VANGNB10_cI2330c): preprotein translocase SecY subunit [K03076]
  secE (VANGNB10_cI0204): preprotein translocase SecE subunit [K03073]
  secG (VANGNB10_cI0539): protein-export membrane protein SecG (preprotein translocase band subunit) [K03075]
  secD (VANGNB10_cI0658): protein-export membrane protein SecD [K03072]
  secD (VANGNB10_cII0305): protein-export membrane protein SecD [K03072]
  secF (VANGNB10_cII0306): SecD/SecF/SecDF export membrane protein [K03074]
  secF (VANGNB10_cI0659): protein-export membrane protein SecF [K03074]
  VANGNB10_cI0657: putative membrane subunit of preprotein translocase [K03210]
  oxaA? (VANGNB10_cI0003c): probable inner membrane protein oxaA [K03217]
  VANGNB10_cI2162c: protein translocase subunit SecA [K03070; EC 7.4.2.8]
  secB (VANGNB10_cI2403c): Protein-export protein SecB [K03071]
  ffh (VANGNB10_cI0463): signal recognition particle protein [K03106; EC 3.6.5.4]
  ftsY (VANGNB10_cI0101): Cell division protein FtsY (Signal recognition particle-docking protein FtsY) [K03110]
  tatA (VANGNB10_cI2655c): Sec-independent protein translocase protein TatA/E homolog [K03116]
  tatB? (VANGNB10_cI2654c): sec-independent protein translocase protein TatB [K03117]
  tatC? (VANGNB10_cI2653c): Sec-independent protein translocase protein TatC [K03118]
  lepB (VANGNB10_cI2222c): Signal peptidase I [K03100; EC 3.4.21.89]
  lspA (VANGNB10_cI0610): lipoprotein signal peptidase [K03101; EC 3.4.23.36]
